Carbohydrate-active enzymes of one genome, by CAZy family (locus or protein name [GenBank protein]).
Glycoside Hydrolases (GH) in 67 proteins; GlycosylTransferases (GT) in 52 proteins; Carbohydrate Esterases (CE) in 4 proteins; Carbohydrate-Binding Modules (CBM) in 15 proteins

GH2
  KPL74_12810 [QWT18620.1]
  KPL74_15040 [QWT19055.1]
  KPL74_03460 [QWT21077.1]
GH3
  KPL74_16935 (BglX) [QWT19418.1]
  KPL74_09610 (BglX) [QWT22251.1]
  KPL74_18150 [QWT19658.1]
  KPL74_07435 (NagZ) [QWT21830.1]
GH4
  KPL74_05305 [QWT21419.1]
GH5
  KPL74_12885 [QWT18635.1]
GH13
  KPL74_13950 [QWT18844.1]
  KPL74_13955 [QWT18845.1]
  KPL74_04065 (TreY) [QWT21194.1]
  KPL74_04040 (TreS) [QWT21189.1]
GH15
  KPL74_12865 [QWT18631.1]
  KPL74_02195 [QWT20832.1]
  KPL74_04830 [QWT21326.1]
GH17
  KPL74_19620 [QWT19944.1]
GH17+GT2
  KPL74_01010 [QWT20603.1]
GH19
  KPL74_10815 [QWT22466.1]
  KPL74_10800 [QWT22463.1]
  KPL74_10805 [QWT22464.1]
GH20
  KPL74_15020 (fragment) [QWT19051.1]
  KPL74_18140 [QWT19656.1]
  KPL74_15025 (fragment) [QWT19052.1]
GH23
  KPL74_11575 [QWT18383.1]
  KPL74_19615 [QWT19943.1]
GH23+CBM50
  KPL74_10070 [QWT22335.1]
  KPL74_03755 [QWT21133.1]
GH27
  KPL74_11345 [QWT18344.1]
GH29
  KPL74_18290 [QWT19686.1]
GH30
  KPL74_16635 [QWT19360.1]
GH31
  KPL74_20980 [QWT20205.1]
GH35
  KPL74_09370 [QWT22205.1]
GH36
  KPL74_03315 [QWT21049.1]
GH43
  KPL74_12870 [QWT18632.1]
  KPL74_17150 [QWT19461.1]
GH43+CBM32
  KPL74_16990 [QWT19429.1]
GH46
  KPL74_06615 [QWT21672.1]
GH50
  KPL74_20505 [QWT20112.1]
GH73
  KPL74_00805 (FlgJ) [QWT20566.1]
GH76
  KPL74_04975 [QWT21355.1]
GH77
  KPL74_04060 (MalQ) [QWT21193.1]
GH78
  KPL74_16960 [QWT19423.1]
GH92
  KPL74_12800 [QWT18618.1]
  KPL74_21295 [QWT20264.1]
  KPL74_08110 [QWT21956.1]
  KPL74_03495 [QWT21083.1]
  KPL74_03465 [QWT21078.1]
GH93
  KPL74_12875 [QWT18633.1]
GH97
  KPL74_13685 [QWT18791.1]
GH103
  KPL74_20445 (MltB) [QWT20101.1]
GH125
  KPL74_12805 [QWT18619.1]
GH144
  KPL74_17795 [QWT19587.1]
GHnc
  KPL74_10710 [QWT22445.1]
  KPL74_09835 (MltG) [QWT22292.1]
  KPL74_20450 [QWT20102.1]
GHnc+GH13
  KPL74_04035 [QWT21188.1]
GT1
  KPL74_14365 [QWT18926.1]
  KPL74_07990 [QWT21934.1]
GT2
  KPL74_11715 [QWT18409.1]
  KPL74_11710 [QWT18408.1]
  KPL74_11700 [QWT18406.1]
  KPL74_14195 [QWT18892.1]
  KPL74_07260 (PgaC) [QWT21795.1]
  KPL74_07240 (PgaC) [QWT22589.1]
  KPL74_17190 [QWT19469.1]
  KPL74_17890 [QWT19606.1]
  KPL74_20205 [QWT20059.1]
  KPL74_21795 [QWT20362.1]
  KPL74_13120 [QWT22614.1]
  KPL74_06770 [QWT21703.1]
  KPL74_16240 [QWT19285.1]
  KPL74_02095 (fragment) [QWT20812.1]
GT2+GTnc
  KPL74_13195 [QWT18696.1]
  KPL74_13265 [QWT18710.1]
GT4
  KPL74_11690 (fragment) [QWT18404.1]
  KPL74_14160 [QWT18885.1]
  KPL74_14155 [QWT18884.1]
  KPL74_06805 [QWT21710.1]
  KPL74_16440 [QWT19323.1]
  KPL74_06795 [QWT21708.1]
  KPL74_01690 (fragment) [QWT20732.1]
  KPL74_01685 [QWT20731.1]
  KPL74_06790 [QWT21707.1]
  KPL74_03885 [QWT21159.1]
  KPL74_08955 (fragment) [QWT22122.1]
  KPL74_20195 [QWT20057.1]
GT9
  KPL74_09960 (fragment) [QWT22314.1]
GT19
  KPL74_00525 (LpxB) [QWT20512.1]
GT20
  KPL74_21400 (OtsA) [QWT20285.1]
GT28
  KPL74_02970 [QWT20981.1]
  KPL74_21095 (MurG) [QWT20226.1]
GT30
  KPL74_20220 (WaaA) [QWT20062.1]
GT51
  KPL74_13115 (MtgA) [QWT18681.1]
  KPL74_11850 (MrcB) [QWT18435.1]
  KPL74_02585 (PbpC) [QWT20906.1]
  KPL74_14875 [QWT19023.1]
  KPL74_16815 (PbpC) [QWT19395.1]
GT84+GH189+GH94
  KPL74_05975 [QWT21550.1]
GT99
  KPL74_13270 [QWT18711.1]
GT119
  KPL74_21090 (FtsW) [QWT20225.1]
  KPL74_20440 (RodA) [QWT20100.1]
GT121
  KPL74_16445 [QWT19324.1]
  KPL74_06780 [QWT21705.1]
  KPL74_20200 [QWT20058.1]
GTnc
  KPL74_16450 [QWT19325.1]
CE4
  KPL74_06800 [QWT21709.1]
CE4+GH153
  KPL74_07255 (PgaB) [QWT21794.1]
CE9
  KPL74_18075 (NagA) [QWT19643.1]
CE11
  KPL74_21125 (LpxC) [QWT20232.1]
CBM5+GH18
  KPL74_05345 [QWT21427.1]
CBM13+CBM13
  KPL74_13415 [QWT18738.1]
CBM32
  KPL74_05845 [QWT21524.1]
CBM48+GH13
  KPL74_05055 (GlgX) [QWT21371.1]
  KPL74_04050 (GlgX) [QWT21191.1]
  KPL74_04055 (TreZ) [QWT21192.1]
CBM50
  KPL74_12350 [QWT18535.1]
  KPL74_20620 [QWT20135.1]
  KPL74_10195 [QWT22351.1]
  KPL74_16420 [QWT22632.1]
CBM67+GH78
  KPL74_19225 [QWT19865.1]
CBMnc+GH13
  KPL74_04045 (GlgB) [QWT21190.1]

Name of this entry: Bacillus sp. NP157.